Histidine biosynthesis in Muriicola soli MMS17-SY002

Genome GCF_004139715.1 (Bacteroidota); 10 of 11 orthologous groups present.

- PrsA, Phosphoribosylpyrophosphate synthetase (COG0462; EC 2.7.6.1): EQY75_RS00630 (WP_129601939.1, 313 aa)
- HisG, ATP phosphoribosyltransferase (COG0040; EC 2.4.2.17): EQY75_RS06560 (WP_129604041.1, 284 aa)
- HisI2, Phosphoribosyl-ATP pyrophosphohydrolase (COG0140; EC 3.6.1.31): EQY75_RS06520 (WP_129604025.1, 198 aa)
- HisI1, Phosphoribosyl-AMP cyclohydrolase (COG0139; EC 3.5.4.19): EQY75_RS06520 (WP_129604025.1, 198 aa)
- HisA, Phosphoribosylformimino-5-aminoimidazole carboxamide ribonucleotide (ProFAR) isomerase (COG0106; EC 5.3.1.16): EQY75_RS06535 (WP_129604032.1, 258 aa)
- HisF, Imidazole glycerol-phosphate, synthase subunit (COG0107; EC 4.3.2.10): EQY75_RS06525 (WP_129604028.1, 257 aa)
- HisH, Imidazole glycerol-phosphate synthase, glutamine amidotransferase subunit (COG0118; EC 4.3.2.10): EQY75_RS06540 (WP_129604034.1, 193 aa)
- HisB2, Imidazole glycerol-phosphate dehydratase (COG0131; EC 4.2.1.19): EQY75_RS06545 (WP_129604037.1, 382 aa)
- HisB1/GmhB, Histidinol phosphatase, HAD superfamily (COG0241; EC 3.1.3.15): EQY75_RS06545 (WP_129604037.1, 382 aa)
- HisD, Histidinol dehydrogenase (COG0141; EC 1.1.1.23): EQY75_RS06555 (WP_129604039.1, 434 aa)
Not found in this genome: HIS2 (COG1387)
